LPS lipid A biosynthesis in Streptomyces colonosanans

Class: Bacterial outer membrane biogenesis. Proteins placed by automatic annotation (unreviewed entries).

Member: glucosamine-1-phosphate N-acetyltransferase (EC 2.3.1.157); UDP-N-acetylglucosamine diphosphorylase (EC 2.7.7.23). Genes: glmU (BIV24_00220, A0A1S2Q7U9)
  alpha-D-glucosamine 1-phosphate + acetyl-CoA = N-acetyl-alpha-D-glucosamine 1-phosphate + CoA + H(+) [RHEA:13725]
  N-acetyl-alpha-D-glucosamine 1-phosphate + UTP + H(+) = UDP-N-acetyl-alpha-D-glucosamine + diphosphate [RHEA:13509]
